Glycolysis / Gluconeogenesis in Leucobacter chironomi DSM 19883
Subsystem of EMBL GEMs Leucobacter chironomi DSM 19883, a genome-scale metabolic model of Leucobacter chironomi DSM 19883. It holds 15 reactions and 17 genes.
The model file names no subsystems; reactions are grouped by the subsystem or pathway that their identifiers have in BiGG, VMH, KEGG or MetaCyc, so a group may be only a fragment of its pathway.

1. Enolase (ENO), EC 4.2.1.11
   D-Glycerate 2-phosphate <=> H2O + Phosphoenolpyruvate  (cytosol)
   Genes: WP_029746770.1

2. Pyruvate kinase (PYK), EC 2.7.1.40
   ADP + H+ + Phosphoenolpyruvate => ATP + Pyruvate  (cytosol)
   Genes: WP_024355736.1 or WP_024356008.1

3. Fructose-bisphosphate aldolase (FBA), EC 4.1.2.13
   D-Fructose 1,6-bisphosphate <=> Dihydroxyacetone phosphate + Glyceraldehyde 3-phosphate  (cytosol)
   Genes: WP_024355569.1

4. Triose-phosphate isomerase (TPI), EC 5.3.1.1
   Dihydroxyacetone phosphate <=> Glyceraldehyde 3-phosphate  (cytosol)
   Genes: WP_024355872.1 or WP_024355873.1

5. Glyceraldehyde-3-phosphate dehydrogenase (GAPD), EC 1.2.1.59
   Glyceraldehyde 3-phosphate + NAD+ + Phosphate <=> 3-Phospho-D-glyceroyl phosphate + H+ + NADH  (cytosol)
   Genes: WP_024355996.1 or WP_024357699.1

6. Phosphoglycerate kinase (PGK), EC 2.7.2.3
   3-Phospho-D-glycerate + ATP <=> 3-Phospho-D-glyceroyl phosphate + ADP  (cytosol)
   Genes: WP_024355873.1

7. Fructose-bisphosphatase (FBP), EC 3.1.3.11
   D-Fructose 1,6-bisphosphate + H2O => D-Fructose 6-phosphate + Phosphate  (cytosol)
   Genes: WP_024357701.1 or WP_036084046.1

8. Glucose 6 phosphate isomerase (G6PI3), EC 5.3.1.9
   Beta D glucose 6 phosphate <=> D-Fructose 6-phosphate  (cytosol)
   Genes: WP_051137792.1

9. Glucose-6-phosphate isomerase (PGI), EC 5.3.1.9
   D-Glucose 6-phosphate <=> D-Fructose 6-phosphate  (cytosol)
   Genes: WP_051137792.1

10. Hexokinase (D-glucose:ATP) (HEX1), EC 2.7.1.2
   ATP + D-Glucose => ADP + D-Glucose 6-phosphate + H+  (cytosol)
   Genes: WP_024357297.1 or WP_051137838.1

11. PEPCK re (PEPCK_re), EC 4.1.1.32
   GTP + Oxaloacetate => CO2 + GDP + Phosphoenolpyruvate  (cytosol)
   Genes: WP_024356886.1

12. Phosphoglycerate mutase (PGM), EC 5.4.2.12
   D-Glycerate 2-phosphate <=> 3-Phospho-D-glycerate  (cytosol)
   Genes: WP_024355504.1 or WP_024357470.1

13. Glycogen phosphorylase (GLCP)
   Glycogen + Phosphate => D-Glucose 1-phosphate  (cytosol)

14. Glucose-1-phosphate adenylyltransferase (GLGC), EC 2.7.7.27
   ATP + D-Glucose 1-phosphate + H+ => ADPglucose + Diphosphate  (cytosol)
   Genes: WP_024356740.1

15. Glycogen synthase (ADPGlc) (GLCS1), EC 2.4.1.21
   ADPglucose => ADP + Glycogen + H+  (cytosol)

Genes: WP_029746770.1, WP_024355569.1, WP_024357701.1, WP_036084046.1, WP_051137792.1, WP_024355996.1, WP_024357699.1, WP_024356740.1, WP_024357297.1, WP_051137838.1, WP_024356886.1, WP_024355873.1, WP_024355504.1, WP_024357470.1, WP_024355736.1, WP_024356008.1, WP_024355872.1